Organism: Gallaecimonas xiamenensis 3-C-1. Proteins placed by automatic annotation (unreviewed entries).

Sub-pathway: isocitrate from oxaloacetate
Step 1 of 2: citrate synthase (unknown stereospecificity) (EC 2.3.3.16); citrate (Si)-synthase (EC 2.3.3.1). Genes: B3C1_13683 (K2J6C1), B3C1_12809 (K2J866)
  oxaloacetate + acetyl-CoA + H2O = citrate + CoA + H(+) [RHEA:16845]
Step 1 of 2: citrate synthase (unknown stereospecificity) (EC 2.3.3.16); citrate (Si)-synthase (EC 2.3.3.1); 2-methylcitrate synthase (EC 2.3.3.5). Genes: B3C1_11514 (K2JBP9)
  oxaloacetate + acetyl-CoA + H2O = citrate + CoA + H(+) [RHEA:16845]
  propanoyl-CoA + oxaloacetate + H2O = (2S,3S)-2-methylcitrate + CoA + H(+) [RHEA:23780]
Step 2 of 2: aconitate hydratase (EC 4.2.1.3); 2-methylisocitrate dehydratase (EC 4.2.1.99). Genes: B3C1_12304 (K2K1P7), B3C1_02955 (K2KIS0)
  citrate = D-threo-isocitrate [RHEA:10336]
  (2S,3R)-3-hydroxybutane-1,2,3-tricarboxylate = 2-methyl-cis-aconitate + H2O [RHEA:17941]

Sub-pathway: succinate from succinyl-CoA (ligase route)
Step 1 of 1: succinate--CoA ligase (ADP-forming) (EC 6.2.1.5); succinate--CoA ligase (GDP-forming) (EC 6.2.1.4). Genes: sucD (B3C1_12769, K2JKF0), sucC (B3C1_12774, K2K0H6)
  succinate + ATP + CoA = succinyl-CoA + ADP + phosphate [RHEA:17661]
  GTP + succinate + CoA = succinyl-CoA + GDP + phosphate [RHEA:22120]

Sub-pathway: fumarate from succinate (eukaryal route)
Step 1 of 1: succinate dehydrogenase (EC 1.3.5.1). Genes: sdhA (B3C1_12794, K2JKF6)
  a quinone + succinate = fumarate + a quinol [RHEA:40523]

Not placed at a step:
Other members. Genes: B3C1_12799 (K2K0I4)

Pathway: tricarboxylic acid cycle (carbohydrate metabolism) in Gallaecimonas xiamenensis 3-C-1.
